L-tryptophan biosynthesis in Thermus thermophilus HB8

Class: Amino-acid biosynthesis. Proteins placed by automatic annotation (unreviewed entries).

Sub-pathway: L-tryptophan from chorismate
Step 3 of 5: phosphoribosylanthranilate isomerase (EC 5.3.1.24). Genes: trpF (TTHA0076, Q5SM67)
  N-(5-phospho-beta-D-ribosyl)anthranilate = 1-(2-carboxyphenylamino)-1-deoxy-D-ribulose 5-phosphate [RHEA:21540]
Step 4 of 5: indole-3-glycerol-phosphate synthase (EC 4.1.1.48). Genes: TTHA1164 (Q5SJ50)
  1-(2-carboxyphenylamino)-1-deoxy-D-ribulose 5-phosphate + H(+) = (1S,2R)-1-C-(indol-3-yl)glycerol 3-phosphate + CO2 + H2O [RHEA:23476]
